# Cellular respiration > tricarboxylic acid cycle > succinyl-CoA ligase heterodimer > subunit beta

Organism: Coffea canephora
Source: MapMan bin assignment (PLAZA 5.0)

Genes assigned to this bin (1):
- Cc01_g18040

Identifier: 2.3.5.2
Parent bin: Cellular respiration > tricarboxylic acid cycle > succinyl-CoA ligase heterodimer
